AGORA2 Bacteroides propionicifaciens DSM 19291 JCM 14649: Pentose phosphate pathway
Organism: Bacteroides propionicifaciens DSM 19291 JCM 14649
22 reactions and 16 genes.

1. arabinose isomerase (ARABI), EC 5.3.1.3
   D-Arabinose <=> D-ribulose  (cytosol)

2. D-Ribulokinase (RBK_D), EC 2.7.1.47
   ATP + D-ribulose => ADP + H+ + D-ribulose 5-phosphate(2-)  (cytosol)

3. Ribulose 5-Phosphate 3-Epimerase (RPE), EC 5.1.3.1
   D-ribulose 5-phosphate(2-) <=> D-xylulose 5-phosphate(2-)  (cytosol)
   Genes: JCM14649_RS02705
   KEGG R01529; MetaNetX MNXR104083

4. Transketolase (TKT1), EC 2.2.1.1
   alpha-D-Ribose 5-phosphate + D-xylulose 5-phosphate(2-) <=> Glyceraldehyde 3-phosphate + Sedoheptulose 7-phosphate  (cytosol)
   Genes: JCM14649_RS08405
   MetaNetX MNXR104868

5. 2-Deoxy-D-ribose-5-phosphate acetaldehyde-lyase (DRPAr), EC 4.1.2.4
   2-deoxy-D-ribose 5-phosphate(2-) <=> Acetaldehyde + Glyceraldehyde 3-phosphate  (cytosol)
   Genes: JCM14649_RS01020
   MetaNetX MNXR50871

6. 2-dehydro-3-deoxy-D-gluconate-6-phosphate (EDA_R), EC 4.1.2.14
   2-Dehydro-3-deoxy-D-gluconate 6-phosphate <=> Glyceraldehyde 3-phosphate + Pyruvate  (cytosol)
   Genes: (JCM14649_RS00085 or JCM14649_RS10495) and (JCM14649_RS00085 or JCM14649_RS10495)
   MetaNetX MNXR55318

7. Transketolase (TKT2), EC 2.2.1.1
   D-Erythrose 4-phosphate + D-xylulose 5-phosphate(2-) <=> D-Fructose 6-phosphate + Glyceraldehyde 3-phosphate  (cytosol)
   Genes: JCM14649_RS08405
   KEGG R01830; MetaNetX MNXR104869

8. ATPSedoheptulose 7-phosphate 1-phosphotransferase (PFK_3), EC 2.7.1.11
   ATP + Sedoheptulose 7-phosphate => ADP + H+ + Sedoheptulose 1,7-bisphosphate  (cytosol)
   Genes: JCM14649_RS02895
   MetaNetX MNXR4174

9. Sedoheptulose 1,7-bisphosphate D-glyceraldehyde-3-phosphate-lyase (FBA3), EC 4.1.2.13
   Sedoheptulose 1,7-bisphosphate <=> Dihydroxyacetone phosphate + D-Erythrose 4-phosphate  (cytosol)
   Genes: JCM14649_RS05240
   MetaNetX MNXR2186

10. Ribose-5-Phosphate Isomerase (RPI), EC 5.3.1.6
   alpha-D-Ribose 5-phosphate <=> D-ribulose 5-phosphate(2-)  (cytosol)
   Genes: JCM14649_RS08410
   MetaNetX MNXR104084

11. Deoxyribokinase (DRBK), EC 2.7.1.15
   ATP + 2-deoxy-D-ribose => 2-deoxy-D-ribose 5-phosphate(2-) + ADP + H+  (cytosol)
   Genes: JCM14649_RS05150
   Rhea 30874; KEGG R02750; MetaNetX MNXR97781

12. beta-D-Glucose-6-phosphateNADP+ 1-oxoreductase (G6PBDH), EC 1.1.1.49
   beta-D-glucose 6-phosphate + NADP+ <=> 6-phospho-D-glucono-1,5-lactone + H+ + NADPH  (cytosol)
   Genes: JCM14649_RS09310
   MetaNetX MNXR2456

13. 6-Phosphogluconolactonase (PGL), EC 3.1.1.31
   6-phospho-D-glucono-1,5-lactone + H2O => 6-Phospho-D-gluconate + H+  (cytosol)
   Genes: JCM14649_RS09315 or JCM14649_RS05885
   Rhea 12559; KEGG R02035; MetaNetX MNXR102539

14. Phosphogluconate Dehydrogenase (GND), EC 1.1.1.351, 1.1.1.44
   6-Phospho-D-gluconate + NADP+ => CO2 + NADPH + D-ribulose 5-phosphate(2-)  (cytosol)
   Genes: JCM14649_RS09305
   Rhea 10119; KEGG R01528; MetaNetX MNXR100389

15. phosphogluconate dehydrogenase, NAD-dependent (GND2)
   6-Phospho-D-gluconate + NAD+ => CO2 + NADH + D-ribulose 5-phosphate(2-)  (cytosol)
   Genes: JCM14649_RS09305
   MetaNetX MNXR22552

16. glucose 6-phosphate dehydrogenase (G6PDH2)
   D-Glucose 6-phosphate + NADP+ => 6-phospho-D-glucono-1,5-lactone + H+ + NADPH  (cytosol)
   Genes: JCM14649_RS09310

17. beta-D-Glucose:NAD+ 1-oxoreductase (GNOX), EC 1.1.1.47
   beta D-glucose + NAD+ <=> Gluconolactone + H+ + NADH  (cytosol)
   Genes: JCM14649_RS05665
   MetaNetX MNXR14840

18. beta-D-Glucose:NADP+ 1-oxoreductase (GNOXy), EC 1.1.1.47
   beta D-glucose + NADP+ <=> Gluconolactone + H+ + NADPH  (cytosol)
   Genes: JCM14649_RS05665
   MetaNetX MNXR6068

19. Ribokinase (RBK), EC 2.7.1.15
   ATP + D-ribose => ADP + H+ + alpha-D-Ribose 5-phosphate  (cytosol)
   Genes: JCM14649_RS05150
   MetaNetX MNXR103431

20. Phosphoribosylpyrophosphate Synthetase (PRPPS), EC 2.7.6.1
   ATP + alpha-D-Ribose 5-phosphate <=> AMP + H+ + 5-Phospho-alpha-D-ribose 1-diphosphate  (cytosol)
   Genes: JCM14649_RS07095
   MetaNetX MNXR103215

21. L-ribulokinase (L-ribulose) (RBK_L1), EC 2.7.1.16
   ATP + L-Ribulose => ADP + H+ + L-Ribulose 5-phosphate  (cytosol)
   Genes: JCM14649_RS00260
   MetaNetX MNXR5448

22. Xylulokinase (XYLK), EC 2.7.1.17
   ATP + D-xylulose => ADP + H+ + D-xylulose 5-phosphate(2-)  (cytosol)
   KEGG R01639; MetaNetX MNXR105255